Tetrahydrofolate interconversion in Shimia marina

Class: One-carbon metabolism. Proteins placed by automatic annotation (unreviewed entries).

Member: glycine hydroxymethyltransferase (EC 2.1.2.1); D-alanine 2-hydroxymethyltransferase (EC 2.1.2.7). Genes: glyA1 (SHM7688_03623, A0A0P1EU52)
  (6R)-5,10-methylene-5,6,7,8-tetrahydrofolate + glycine + H2O = (6S)-5,6,7,8-tetrahydrofolate + L-serine [RHEA:15481]
  (6R)-5,10-methylene-5,6,7,8-tetrahydrofolate + D-alanine + H2O = 2-methylserine + (6S)-5,6,7,8-tetrahydrofolate [RHEA:10064]
Member: methylenetetrahydrofolate reductase (NADH) (EC 1.5.1.54); methylenetetrahydrofolate reductase [NAD(P)H] (EC 1.5.1.20). Genes: metF (SHM7688_02486, A0A0P1ERR1)
  (6S)-5-methyl-5,6,7,8-tetrahydrofolate + NAD(+) = (6R)-5,10-methylene-5,6,7,8-tetrahydrofolate + NADH + H(+) [RHEA:19821]
Member: formate--tetrahydrofolate ligase (EC 6.3.4.3). Genes: fhs (SHM7688_01504, A0A0P1FBT8)
  (6S)-5,6,7,8-tetrahydrofolate + formate + ATP = (6R)-10-formyltetrahydrofolate + ADP + phosphate [RHEA:20221]
Member: methenyltetrahydrofolate cyclohydrolase (EC 3.5.4.9); methylenetetrahydrofolate dehydrogenase (NADP(+)) (EC 1.5.1.5). Genes: folD_1 (SHM7688_01506, A0A0P1FAR3), folD_2 (SHM7688_03568, A0A0P1FEK7)
  (6R)-5,10-methenyltetrahydrofolate + H2O = (6R)-10-formyltetrahydrofolate + H(+) [RHEA:23700]
  (6R)-5,10-methylene-5,6,7,8-tetrahydrofolate + NADP(+) = (6R)-5,10-methenyltetrahydrofolate + NADPH [RHEA:22812]
